Glycerol degradation via glycerol kinase pathway in Natrinema saccharevitans

Class: Polyol metabolism. Proteins placed by automatic annotation (unreviewed entries).

Sub-pathway: sn-glycerol 3-phosphate from glycerol
Step 1 of 1: glycerol kinase (EC 2.7.1.30). Genes: glpK (A6E15_03925, A0A1S8ATY5)
  glycerol + ATP = sn-glycerol 3-phosphate + ADP + H(+) [RHEA:21644]

Sub-pathway: glycerone phosphate from sn-glycerol 3-phosphate (anaerobic route)
Step 1 of 1: glycerol-3-phosphate dehydrogenase (EC 1.1.5.3). Genes: A6E15_03920 (A0A1S8AUG0)
  a quinone + sn-glycerol 3-phosphate = dihydroxyacetone phosphate + a quinol [RHEA:18977]
